Pathway: Ribosome - Pusillimonas sp. T7-7
KEGG pathway put03010
Organism: Pusillimonas sp. T7-7 (Prokaryotes > Bacteria > Betaproteobacteria > Pusillimonas)
Derived from the reference map by orthology, which does not show that the pathway is active here.
Only part of this genome's gene assignments is listed here.
Class: Genetic Information Processing > Translation

Genes:
  PT7_2911: large subunit ribosomal protein L1 [K02863]
  PT7_2910: large subunit ribosomal protein L10 [K02864]
  PT7_2912: large subunit ribosomal protein L11 [K02867]
  PT7_3532: large subunit ribosomal protein L13 [K02871]
  PT7_2881: large subunit ribosomal protein L14 [K02874]
  PT7_2872: large subunit ribosomal protein L15 [K02876]
  PT7_2888: large subunit ribosomal protein L16 [K02878]
  PT7_2863: large subunit ribosomal protein L17 [K02879]
  PT7_2875: large subunit ribosomal protein L18 [K02881]
  PT7_1470: large subunit ribosomal protein L19 [K02884]
  PT7_2892: large subunit ribosomal protein L2 [K02886]
  PT7_1263: large subunit ribosomal protein L20 [K02887]
  PT7_3487: large subunit ribosomal protein L21 [K02888]
  PT7_2890: large subunit ribosomal protein L22 [K02890]
  PT7_2893: large subunit ribosomal protein L23 [K02892]
  PT7_2880: large subunit ribosomal protein L24 [K02895]
  PT7_2121: large subunit ribosomal protein L25 [K02897]
  PT7_3486: large subunit ribosomal protein L27 [K02899]
  PT7_1640: large subunit ribosomal protein L28 [K02902]
  PT7_2887: large subunit ribosomal protein L29 [K02904]
  PT7_2895: large subunit ribosomal protein L3 [K02906]
  PT7_2873: large subunit ribosomal protein L30 [K02907]
  PT7_1630: large subunit ribosomal protein L31 [K02909]
  PT7_1697: large subunit ribosomal protein L32 [K02911]
  PT7_1641: large subunit ribosomal protein L33 [K02913]
  PT7_2941: large subunit ribosomal protein L34 [K02914]
  PT7_1264: large subunit ribosomal protein L35 [K02916]
  PT7_2869: large subunit ribosomal protein L36 [K02919]
  PT7_2894: large subunit ribosomal protein L4 [K02926]
  PT7_2879: large subunit ribosomal protein L5 [K02931]
  PT7_2876: large subunit ribosomal protein L6 [K02933]
  PT7_2909: large subunit ribosomal protein L7/L12 [K02935]
  PT7_0468: large subunit ribosomal protein L9 [K02939]
  PT7_1485: small subunit ribosomal protein S1 [K02945]
  PT7_2899: small subunit ribosomal protein S10 [K02946]
  PT7_2867: small subunit ribosomal protein S11 [K02948]
  PT7_2903: small subunit ribosomal protein S12 [K02950]
  PT7_2868: small subunit ribosomal protein S13 [K02952]
  PT7_2878: small subunit ribosomal protein S14 [K02954]
  PT7_1888: small subunit ribosomal protein S15 [K02956]
  PT7_1413: small subunit ribosomal protein S16 [K02959]
  PT7_2886: small subunit ribosomal protein S17 [K02961]
  PT7_0467: small subunit ribosomal protein S18 [K02963]
  PT7_2891: small subunit ribosomal protein S19 [K02965]
  PT7_1026: small subunit ribosomal protein S2 [K02967]
  PT7_0686: small subunit ribosomal protein S20 [K02968]
  PT7_1388: small subunit ribosomal protein S21 [K02970]
  PT7_2889: small subunit ribosomal protein S3 [K02982]
  PT7_2866: small subunit ribosomal protein S4 [K02986]
  PT7_2874: small subunit ribosomal protein S5 [K02988]
  PT7_0465: small subunit ribosomal protein S6 [K02990]
  PT7_2902: small subunit ribosomal protein S7 [K02992]
  PT7_2877: small subunit ribosomal protein S8 [K02994]
  PT7_3533: small subunit ribosomal protein S9 [K02996]
